Organism: Helianthus annuus
Source: MapMan bin assignment (PLAZA 5.0)

Component (2):
HanXRQChr06g0180191, HanXRQChr11g0351441

Component (2):
HanXRQChr05g0134781, HanXRQChr10g0294301

MapMan bin: Nucleotide metabolism > purines > catabolism > NSH1-NSH2 nucleoside hydrolase heterodimer
Identifier: 6.1.5.3
Parent bin: Nucleotide metabolism > purines > catabolism
Child terms with annotated genes: Nucleotide metabolism > purines > catabolism > NSH1-NSH2 nucleoside hydrolase heterodimer > component NSH1 (2); Nucleotide metabolism > purines > catabolism > NSH1-NSH2 nucleoside hydrolase heterodimer > component NSH2 (2)
